dTDP-L-rhamnose biosynthesis II

Organism: Brassica rapa FPsc
Source: Brapa_FPscCyc table of 20180702 (computationally predicted pathway/genome database)

Identifier: PWY-3221
Pathway class: dTDP-L-Rhamnose-Biosynthesis
Evidence in the reference record: computational, experimental
References: PMID 15020741, 11554483

Summary (from the reference record of this pathway):
General Information: L-Rhamnose is a component of the plant cell wall pectic polysaccharides rhamnogalacturonan I and rhamnogalacturonan II and is also present in diverse secondary metabolites incliding anthocyanins, flavonoids and triterpenoids. Rhamnosyl transferases have been shown to utilize UDP-β-L-rhamnose as the donor substrate [PMID 1939145, 15020741], although in mung bean (Vigna radiata), both dTDP-β-L-Rhamnose and UDP-β-L-rhamnose were reported to act as sugar donors for the rhamnosylation of flavonoids [PMID 13864832]. In general UDP-D-glucose is used in plants rather than dTDP-D-glucose as a precursor in the de novo synthesis of L-rhamnose. Pathway Characteristics: Compared to the bacterial biosynthesis pathway of dTDP-L-rhamnose from dTDP-D-glucose which involves three enzymes (dehydratase, epimerase and reductase, see dTDP-L-rhamnose biosynthesis I in MetaCyc), its plant homologue only has two steps, the latter two enzymatic activities (epimerase and reductase) being performed by one unique enzyme, NRS/ER [PMID 15020741]. To date the existence of a dTDP-D-glucose-4,6-dehydratase has not been experimentally proven in plants.

Reaction steps:
1. dTTP + α-D-glucopyranose 1-phosphate + H+ => dTDP-α-D-glucose + diphosphate (EC 2.7.7.24; DTDPGLUCOSEPP-RXN)
   no enzyme is linked to this step in the database
2. dTDP-α-D-glucose => H2O + dTDP-4-dehydro-6-deoxy-α-D-glucopyranose (EC 4.2.1.46; DTDPGLUCDEHYDRAT-RXN)
   no enzyme is linked to this step in the database
3. H+ + dTDP-4-dehydro-6-deoxy-α-D-glucopyranose + NADPH => dTDP-β-L-rhamnose + NADP+ (RXN-5461)
   enzyme: dTDP-α-L-rhamnose synthase, encoded by Brara.F00845, Brara.I01415

Genes (2): Brara.F00845, Brara.I01415
